MapMan bin: Protein homeostasis > ubiquitin-proteasome system > membrane-associated protein degradation > ER-associated protein degradation (ERAD) > delivery to proteasome > ubiquitin shuttling factor (DDI1)
Species: Oropetium thomaeum
Database: MapMan bin assignment (PLAZA 5.0)
Identifier: 19.2.4.2.4.2
Parent bin: Protein homeostasis > ubiquitin-proteasome system > membrane-associated protein degradation > ER-associated protein degradation (ERAD) > delivery to proteasome

Genes assigned to this bin (1):
- Ot_Chr1_g18506
